L-phenylalanine biosynthesis in Faecalibacterium hattorii

Class: Amino-acid biosynthesis. Proteins placed by automatic annotation (unreviewed entries).

Sub-pathway: phenylpyruvate from prephenate
Step 1 of 1: prephenate dehydratase (EC 4.2.1.51); chorismate mutase (EC 5.4.99.5). Genes: C4N23_02850 (A0A329UJS6)
  prephenate + H(+) = 3-phenylpyruvate + CO2 + H2O [RHEA:21648]
  chorismate = prephenate [RHEA:13897]
